Coenzyme metabolism > tetrahydrofolate metabolism > p-aminobenzoate biosynthesis > aminodeoxychorismate lyase
Glycine max, MapMan bin assignment (PLAZA 5.0)

Identifier: 7.5.1.2
Parent bin: Coenzyme metabolism > tetrahydrofolate metabolism > p-aminobenzoate biosynthesis

Genes assigned to this bin (5):
- Glyma.04G081001
- LOC100787617 (D-amino-acid transaminase, chloroplastic)
- LOC100794026 (D-amino-acid transaminase, chloroplastic)
- LOC100798871 (pyridoxaL 5'-phosphate dependent enzymes class IV superfamily protein)
- LOC100806511 (D-amino-acid transaminase, chloroplastic)
